Organism: Bison bison bison. Proteins placed by automatic annotation (unreviewed entries).

Sub-pathway: dimethylallyl diphosphate from isopentenyl diphosphate
Step 1 of 1: isopentenyl-diphosphate Delta-isomerase (EC 5.3.3.2). Genes: IDI1 (A0A6P3H6S8)
  isopentenyl diphosphate = dimethylallyl diphosphate [RHEA:23284]

Pathway: dimethylallyl diphosphate biosynthesis (isoprenoid biosynthesis) in Bison bison bison.
